Organism: Polaribacter reichenbachii. Proteins placed by automatic annotation (unreviewed entries).

Member: glucose-6-phosphate isomerase (EC 5.3.1.9). Genes: pgi (LPB301_03020, A0A1B8U608)
  alpha-D-glucose 6-phosphate = beta-D-fructose 6-phosphate [RHEA:11816]
Member: triose-phosphate isomerase (EC 5.3.1.1). Genes: tpiA (LPB301_00255, A0A1B8U7A7)
  D-glyceraldehyde 3-phosphate = dihydroxyacetone phosphate [RHEA:18585]
Member: phosphoenolpyruvate carboxykinase (ATP) (EC 4.1.1.49). Genes: pckA (LPB301_00935, A0A1B8U7A3)
  oxaloacetate + ATP = phosphoenolpyruvate + ADP + CO2 [RHEA:18617]

Pathway: gluconeogenesis (carbohydrate biosynthesis) in Polaribacter reichenbachii.
